A KEGG organism pathway
Organism: Thermococcus sp. 2319x1 (Prokaryotes > Archaea > Methanobacteriota > Thermococcus)
Genes are placed on KEGG's reference pathway by orthology. The organism may not use every step.

Genes:
- ADU37_CDS11680: Proteasome-activating AAA-ATPase (PAN), archaeal [K03420]
- ADU37_CDS14140: Proteasome subunit alpha, archaeal [K03432; EC 3.4.25.1]
- ADU37_CDS07600: Proteasome subunit beta, archaeal [K03433; EC 3.4.25.1]
- ADU37_CDS09360: Proteasome subunit beta, archaeal [K03433; EC 3.4.25.1]

This pathway is Proteasome - Thermococcus sp. 2319x1.
KEGG pathway thv03050
Class: Genetic Information Processing > Folding, sorting and degradation

The proteasome is a protein-destroying apparatus involved in many essential cellular functions, such as regulation of cell cycle, cell differentiation, signal transduction pathways, antigen processing for appropriate immune responses, stress signaling, inflammatory responses, and apoptosis. It is capable of degrading a variety of cellular proteins in a rapid and timely fashion and most substrate proteins are modified by ubiquitin before their degradation by the proteasome. The proteasome is a large protein complex consisting of a proteolytic core called the 20S particle and ancillary factors that regulate its activity in various ways. The most common form is the 26S proteasome containing one 20S core particle and two 19S regulatory particles that enable the proteasome to degrade ubiquitinated proteins by an ATP-dependent mechanism. Another form is the immunoproteasome containing two 11S regulatory particles, PA28 alpha and PA28 beta, which are induced by interferon gamma under the conditions of intensified immune response. Other regulatory particles include PA28 gamma and PA200. Although PA28 gamma also belongs to a family of activators of the 20S proteasome, it is localized within the nucleus and forms a homoheptamer. PA28 gamma has been implicated in the regulation of cell cycle progression and apoptosis. PA200 has been identified as a large nuclear protein that stimulates proteasomal hydrolysis of peptides.
